Sphingolipid metabolism in unclassified Bacteroides (metagenomic species pangenome msp_0721)
Subsystem of Gut microbiome atlas model msp_0721, a genome-scale metabolic model of unclassified Bacteroides (metagenomic species pangenome msp_0721). It holds 4 reactions.
The model file names no subsystems; reactions are grouped by the subsystem or pathway that their identifiers have in BiGG, VMH, KEGG or MetaCyc, so a group may be only a fragment of its pathway.

1. beta-D-Galactosyl-1,4-beta-D-glucosylceramide galactohydrolase, EC 3.2.1.23
   H2O + LacCer → beta D-Galactose + Glucocerebroside  (cytosol)

2. Acylneuraminyl hydrolase, EC 3.2.1.18
   H2O + GM4 → Neu5Ac + Cerebroside  (cytosol)

3. beta-D-Galactosyl-1,4-beta-D-glucosylceramide galactohydrolase, EC 3.2.1.23
   H2O + LacCer → Galactose + Glucocerebroside  (cytosol)

4. Digalactosylceramide galactohydrolase, EC 3.2.1.22
   H2O + Digalactosylceramide → Galactose + Cerebroside  (cytosol)